Organism: Xenopus tropicalis

Inferred computationally, by protein orthology, from the curated human pathway; names of forms and residue numbers follow that pathway's proteins.

Steps (the source gives no order):

(1) S100A8:S100A9 binds Zn2+
Inputs: S100A8:S100A9:Ca2+ + 4 Zn2+
Outputs: S100A8:S100A9:Ca2+:Zn2+
Takes place in: extracellular region
Where:
  S100A8:S100A9:Ca2+ = complex of 2 S100A8:S100A9, 4 Ca2+
  S100A8:S100A9 = complex of s100p(2-114), s100p(1-93)
  S100A8:S100A9:Ca2+:Zn2+ = complex of 2 S100A8:S100A9, 4 Ca2+, 4 Zn2+
References, PMID: 23276281, 26302479, 26055713, 15598812, 16216873, 23082970, 17553524, 10026247, 15699168, 22127564, 23431180, 17767165, 11991838, 7552751, 21843872, 24245608, 19386136, 16682612, 25597447, 14555857, 16690079, 8445331, 15191538, 22834835

(2) S100A7/S100A15 binds Zn2+
Inputs: S100A7, S100A7A:Ca2+ + 2 Zn2+
Outputs: S100A7, S100A7A:Ca2+:Zn2+
Takes place in: extracellular region
Where:
  S100A7, S100A7A:Ca2+ = complex of S100A7, S100A7A, 2 Ca2+
  S100A7, S100A7A = any of S100A7:S100A7, S100A7A:S100A7A
  S100A7:S100A7 = complex of 2 s100p(2-101)
  S100A7A:S100A7A = complex of 2 s100p(1-101)
  S100A7, S100A7A:Ca2+:Zn2+ = complex of S100A7, S100A7A:Ca2+, 2 Zn2+
References, PMID: 12704215, 15568027, 17625598, 15740587, 15217497, 10026247, 17136347, 19162067, 23664757, 10595935, 26055798, 26053695, 19810752, 20596736, 8618345, 22747601, 12839573, 1940442

(3) S100A8:S100A9 binds Mn2+
Inputs: S100A8:S100A9:Ca2+ + 2 Na+ + 2 Mn2+
Outputs: S100A8:S100A9:Ca2+:Mn2+:Na+
Takes place in: extracellular region
Where:
  S100A8:S100A9:Ca2+:Mn2+:Na+ = complex of S100A8:S100A9:Ca2+, 2 Na+, 2 Mn2+
References, PMID: 23276281, 26302479, 26055713, 15598812, 16216873, 23082970, 17553524, 10026247, 23431180, 15699168, 22127564, 17767165, 11991838, 7552751, 21843872, 24245608, 19386136, 16682612, 25597447, 14555857, 16690079, 8445331, 15191538, 22834835

(4) LCN2:2,5DHBA binds Fe3+
Inputs: LCN2:2,5DHBA + Fe3+
Outputs: LCN2:2,5DHBA:Fe3+
Takes place in: extracellular region
Where:
  LCN2:2,5DHBA = complex of ptgds(21-198), 2.5DHBA
  2.5DHBA = 2,5-dihydroxybenzoic acid
  LCN2:2,5DHBA:Fe3+ = complex of LCN2:2,5DHBA, Fe3+
References, PMID: 15531878, 12453412, 20550936

Members (2): ptgds, s100p

These steps make up the pathway: Metal sequestration by antimicrobial proteins
Reactome R-XTR-6799990

Part of: Antimicrobial peptides

References, PMID: 26055725, 25160633, 19675642, 25160626, 25211180